Organism: Thraustotheca clavata. Proteins placed by automatic annotation (unreviewed entries).

Sub-pathway: (S)-tetrahydrodipicolinate from L-aspartate
Step 1 of 4: aspartate kinase (EC 2.7.2.4). Genes: THRCLA_11787 (A0A1V9Y6N8)
  L-aspartate + ATP = 4-phospho-L-aspartate + ADP [RHEA:23776]
Step 2 of 4: aspartate-semialdehyde dehydrogenase (EC 1.2.1.11). Genes: THRCLA_04830 (A0A1V9ZXU9)
  L-aspartate 4-semialdehyde + phosphate + NADP(+) = 4-phospho-L-aspartate + NADPH + H(+) [RHEA:24284]
Step 3 of 4: 4-hydroxy-tetrahydrodipicolinate synthase (EC 4.3.3.7). Genes: THRCLA_04176 (A0A1V9ZZQ1)
  L-aspartate 4-semialdehyde + pyruvate = (2S,4S)-4-hydroxy-2,3,4,5-tetrahydrodipicolinate + H2O + H(+) [RHEA:34171]

Pathway: L-lysine biosynthesis via DAP pathway (amino-acid biosynthesis) in Thraustotheca clavata.
